Organism: Oryza sativa Japonica Group

Receptors in cell-cell communication lists:
- Os01g0971400: listed by PlantPhoneDB; from orthologs
- Q7XBA4: listed by PlantPhoneDB; from orthologs

Ligand: Os05g0277500
Protein name: Germin-like protein 5-1